# Porphyrin metabolism - Luteimonas granuli
KEGG pathway lug00860
Organism: Luteimonas granuli (Prokaryotes > Bacteria > other Gammaproteobacteria > Luteimonas)
Derived from the reference map by orthology, which does not show that the pathway is active here.
Only part of this genome's gene assignments is listed here.
Class: Metabolism > Metabolism of cofactors and vitamins

Heme biosynthesis, plants and bacteria, glutamate => heme (module M00121, complete in this genome)
1) L-Glutamate => L-Glutamyl-tRNA(Glu). tRNA(Glu) + L-Glutamate + ATP <=> L-Glutamyl-tRNA(Glu) + Diphosphate + AMP (R05578, EC 6.1.1.17). Catalysed by glutamyl-tRNA synthetase: gltX (FPZ22_11010).
2) L-Glutamyl-tRNA(Glu) => (S)-4-Amino-5-oxopentanoate. Reaction R04109.
3) (S)-4-Amino-5-oxopentanoate => 5-Aminolevulinate. 5-Aminolevulinate <=> (S)-4-Amino-5-oxopentanoate (R02272, EC 5.4.3.8). Catalysed by glutamate-1-semialdehyde 2,1-aminomutase: hemL (FPZ22_09280).
4) 5-Aminolevulinate => Porphobilinogen. 2 5-Aminolevulinate <=> Porphobilinogen + 2 H2O (R00036, EC 4.2.1.24). Catalysed by porphobilinogen synthase: hemB (FPZ22_08040).
5) Porphobilinogen => Hydroxymethylbilane. 4 Porphobilinogen + H2O <=> Hydroxymethylbilane + 4 Ammonia (R00084, EC 2.5.1.61). Catalysed by hydroxymethylbilane synthase: hemC (FPZ22_08580).
6) Hydroxymethylbilane => Uroporphyrinogen III. Hydroxymethylbilane <=> Uroporphyrinogen III + H2O (R03165, EC 4.2.1.75). Catalysed by uroporphyrinogen-III synthase: FPZ22_06835.
7) Uroporphyrinogen III => Coproporphyrinogen III. Reaction R03197.
8) Coproporphyrinogen III => Protoporphyrinogen IX. Coproporphyrinogen III + Oxygen <=> Protoporphyrinogen IX + 2 CO2 + 2 H2O (R03220, EC 1.3.3.3). Catalysed by coproporphyrinogen III oxidase: hemF (FPZ22_08240). Alternatively: Coproporphyrinogen III + 2 S-Adenosyl-L-methionine <=> Protoporphyrinogen IX + 2 CO2 + 2 L-Methionine + 2 5'-Deoxyadenosine (R06895, EC 1.3.98.3). Catalysed by oxygen-independent coproporphyrinogen III oxidase: hemN (FPZ22_00705).
9) Protoporphyrinogen IX => Protoporphyrin. Reaction R03222 or R09489 or R12605.
10) Protoporphyrin => Heme. Reaction R00310.

Further reactions
* Fe2+ => Fe3+. Oxygen + 4 Fe2+ + 4 H+ <=> 4 Fe3+ + 2 H2O (R00078, EC 1.16.3.1). Catalysed by bacterioferritin: bfr (FPZ22_05520).

Modules complete in this genome
* Heme biosynthesis, plants and bacteria, glutamate => heme (M00121)
